Receptor: edar
Organism: Danio rerio

Ligands in cell-cell communication lists:
- eda: listed by CellChatDB, ConnectomeDB2025; EDA signalling; secreted signaling; KEGG: mmu04060; inferred from the human pair; PMID 11039935, 11309369